A KEGG organism pathway
Organism: Chlorobaculum parvum (Prokaryotes > Bacteria > Chlorobiota > Chlorobaculum)
Genes are placed on KEGG's reference pathway by orthology. The organism may not use every step.

Reaction sequence 1:
Step 1: Chorismate <=> Isochorismate (R01717, EC 5.4.4.2). Catalysed by menaquinone-specific isochorismate synthase: Cpar_0365.
Step 2: Isochorismate => 2-Succinyl-5-enolpyruvyl-6-hydroxy-3-cyclohexene-1-carboxylate. Isochorismate + 2-Oxoglutarate <=> 2-Succinyl-5-enolpyruvyl-6-hydroxy-3-cyclohexene-1-carboxylate + CO2 (R08165, EC 2.2.1.9). Catalysed by 2-succinyl-5-enolpyruvyl-6-hydroxy-3-cyclohexene-1-carboxylate synthase: Cpar_0364.
Step 3: 2-Succinyl-5-enolpyruvyl-6-hydroxy-3-cyclohexene-1-carboxylate => (1R,6R)-6-Hydroxy-2-succinylcyclohexa-2,4-diene-1-carboxylate. 2-Succinyl-5-enolpyruvyl-6-hydroxy-3-cyclohexene-1-carboxylate <=> (1R,6R)-6-Hydroxy-2-succinylcyclohexa-2,4-diene-1-carboxylate + Pyruvate (R08166, EC 4.2.99.20). Catalysed by 2-succinyl-6-hydroxy-2,4-cyclohexadiene-1-carboxylate synthase: Cpar_0358.
Step 4: (1R,6R)-6-Hydroxy-2-succinylcyclohexa-2,4-diene-1-carboxylate => 2-Succinylbenzoate. 2-Succinylbenzoate + H2O <=> (1R,6R)-6-Hydroxy-2-succinylcyclohexa-2,4-diene-1-carboxylate (R04031, EC 4.2.1.113). Catalysed by o-succinylbenzoate synthase: Cpar_0356.
Step 5: 2-Succinylbenzoate => 2-Succinylbenzoyl-CoA. ATP + 2-Succinylbenzoate + CoA <=> AMP + Diphosphate + 2-Succinylbenzoyl-CoA (R04030, EC 6.2.1.26). Catalysed by o-succinylbenzoate---CoA ligase: Cpar_0355.
Step 6: 2-Succinylbenzoyl-CoA <=> 1,4-Dihydroxy-2-naphthoyl-CoA. 2-Succinylbenzoyl-CoA <=> 1,4-Dihydroxy-2-naphthoyl-CoA + H2O (R07263, EC 4.1.3.36). Catalysed by naphthoate synthase: Cpar_0357.
Step 7: 1,4-Dihydroxy-2-naphthoyl-CoA => 1,4-Dihydroxy-2-naphthoate. 1,4-Dihydroxy-2-naphthoyl-CoA + H2O <=> 1,4-Dihydroxy-2-naphthoate + CoA (R07262, EC 3.1.2.28). Catalysed by 1,4-dihydroxy-2-naphthoyl-CoA hydrolase: Cpar_1336.
Step 8: 1,4-Dihydroxy-2-naphthoate + all-trans-Polyprenyl diphosphate => Demethylmenaquinol. all-trans-Polyprenyl diphosphate + 1,4-Dihydroxy-2-naphthoate <=> Demethylmenaquinol + Diphosphate + CO2 (R10757, EC 2.5.1.74). Catalysed by 1,4-dihydroxy-2-naphthoate polyprenyltransferase: Cpar_1602.
Step 9: Demethylmenaquinol => Menaquinol. Demethylmenaquinol + S-Adenosyl-L-methionine <=> Menaquinol + S-Adenosyl-L-homocysteine (R09736, EC 2.1.1.163). Catalysed by demethylmenaquinone methyltransferase / 2-methoxy-6-polyprenyl-1,4-benzoquinol methylase: Cpar_0457.

Further reactions:
2-Methoxy-6-all-trans-polyprenyl-1,4-benzoquinol => 5-Methoxy-2-methyl-3-(all-trans-polyprenyl)benzene-1,4-diol. S-Adenosyl-L-methionine + 2-Methoxy-6-all-trans-polyprenyl-1,4-benzoquinol <=> S-Adenosyl-L-homocysteine + 5-Methoxy-2-methyl-3-(all-trans-polyprenyl)benzene-1,4-diol (R09737, EC 2.1.1.201). Catalysed by demethylmenaquinone methyltransferase / 2-methoxy-6-polyprenyl-1,4-benzoquinol methylase: Cpar_0457.
2-Polyprenyl-6-methoxy-1,4-benzoquinone + S-Adenosyl-L-methionine <=> 2-Polyprenyl-3-methyl-6-methoxy-1,4-benzoquinone + S-Adenosyl-L-homocysteine (R08774). Catalysed by demethylmenaquinone methyltransferase / 2-methoxy-6-polyprenyl-1,4-benzoquinol methylase: Cpar_0457.

The pathway described above: Ubiquinone and other terpenoid-quinone biosynthesis - Chlorobaculum parvum
KEGG pathway cpc00130
Class: Metabolism > Metabolism of cofactors and vitamins

Ubiquinone (UQ), also called coenzyme Q, and plastoquinone (PQ) are electron carriers in oxidative phosphorylation and photosynthesis, respectively. The quinoid nucleus of ubiquinone is derived from the shikimate pathway; 4-hydroxybenzoate is directly formed from chorismate in bacteria, while it can be formed from either chorismate or tyrosine in yeast. The following biosynthesis of terpenoid moiety involves reactions of prenylation, decarboxylation, and three hydroxylations alternating with three methylations. The order of these reactions are somewhat different between bacteria and yeast. Phylloquinone (vitamin K1), menaquinone (vitamin K2), and tocopherol (vitamin E) are fat-soluble vitamins. Phylloquinone is a compound present in all photosynthetic plants serving as a cofactor for photosystem I-mediated electron transport. Menaquinone is an obligatory component of the electron-transfer pathway in bacteria.

Modules complete in this genome:
Menaquinone biosynthesis, chorismate (+ polyprenyl-PP) => menaquinol (M00116)
